# Toluene degradation - Xanthomonas hawaiiensis
KEGG pathway xha00623
Organism: Xanthomonas hawaiiensis (Prokaryotes > Bacteria > other Gammaproteobacteria > Xanthomonas)
Projected from a reference pathway through KEGG orthologs, so not all of it need apply to this organism.
Only part of this genome's gene assignments is listed here.
Class: Metabolism > Xenobiotics biodegradation and metabolism

## Reactions
Benzaldehyde => Benzoate. Benzaldehyde + NAD+ + H2O <=> Benzoate + NADH + H+ (R01419, EC 1.2.1.28). Catalysed by benzaldehyde dehydrogenase (NAD): PG878_01485.
3-Hydroxybenzaldehyde => 3-Hydroxybenzoate. 3-Hydroxybenzaldehyde + NAD+ + H2O <=> 3-Hydroxybenzoate + NADH + H+ (R07667, EC 1.2.1.28). Catalysed by benzaldehyde dehydrogenase (NAD): PG878_01485.
4-Hydroxybenzaldehyde => 4-Hydroxybenzoate. 4-Hydroxybenzaldehyde + NAD+ + H2O <=> 4-Hydroxybenzoate + NADH + H+ (R01293, EC 1.2.1.28). Catalysed by benzaldehyde dehydrogenase (NAD): PG878_01485.
4-Methylcatechol => 3-Methyl-cis,cis-hexadienedioate. 4-Methylcatechol + Oxygen <=> 3-Methyl-cis,cis-hexadienedioate (R05299, EC 1.13.11.1). Catalysed by catechol 1,2-dioxygenase: catA (PG878_18330).
